One subsystem of Gut microbiome atlas model msp_1484, a genome-scale metabolic model of unclassified Clostridiales 6 (metagenomic species pangenome msp_1484): 57 reactions.
The model file names no subsystems; reactions are grouped by the subsystem or pathway that their identifiers have in BiGG, VMH, KEGG or MetaCyc, so a group may be only a fragment of its pathway.

reaction | equation | compartment | EC | gene rule | PMID
ATP phosphohydrolase (protein-secreting) | H2O + ATP => ADP + Phosphate + H+ | cytosol | 3.6.1.3, 3.6.1.5, 3.6.1.8, 3.6.1.15, 3.6.3.1, 3.6.3.2, 3.6.3.3, 3.6.3.4, 3.6.3.5, 3.6.3.6, 3.6.3.7, 3.6.3.8, 3.6.3.9, 3.6.3.10, 3.6.3.11, 3.6.3.12, 3.6.3.14, 3.6.3.15, 3.6.3.16, 3.6.3.17, 3.6.3.18, 3.6.3.19, 3.6.3.20, 3.6.3.21, 3.6.3.22, 3.6.3.23, 3.6.3.24, 3.6.3.25, 3.6.3.26, 3.6.3.27, 3.6.3.28, 3.6.3.29, 3.6.3.30, 3.6.3.31, 3.6.3.32, 3.6.3.33, 3.6.3.34, 3.6.3.35, 3.6.3.36, 3.6.3.37, 3.6.3.38, 3.6.3.39, 3.6.3.40, 3.6.3.41, 3.6.3.42, 3.6.3.43, 3.6.3.44, 3.6.3.46, 3.6.3.47, 3.6.3.48, 3.6.3.49, 3.6.3.50, 3.6.3.51, 3.6.3.52, 3.6.3.53, 3.6.4.1, 3.6.4.2, 3.6.4.3, 3.6.4.4, 3.6.4.5, 3.6.4.6, 3.6.4.7, 3.6.4.8, 3.6.4.9, 3.6.4.10, 3.6.4.11, 3.6.1.- | - | -
ATP pyrophosphohydrolase | H2O + ATP => PPi + AMP | cytosol | 3.6.1.8 | - | -
ATP pyrophosphate-lyase (cyclizing) | ATP => PPi + cAMP | cytosol | 4.6.1.1 | - | -
ATP:AMP phosphotransferase | ATP + AMP <=> 2 ADP | cytosol | 2.7.4.3 | - | -
ATP:carbamate phosphotransferase | ATP + CO2 + NH3 <=> ADP + H+ + Carbamoylphosphate | cytosol | 2.7.2.2 | - | -
Adenosine 5'-monophosphate phosphohydrolase | H2O + AMP => Phosphate + H+ + Adenosine | cytosol | 3.1.3.5, 3.1.3.5 | - | -
Adenosine:orthophosphate ribosyltransferase | Phosphate + H+ + Adenosine <=> Adenine + Ribose 1-phosphate | cytosol | 2.4.2.1 | - | -
AMP:pyrophosphate phosphoribosyltransferase | PRPP + Adenine => PPi + AMP | cytosol | 2.4.2.7, 2.4.2.8 | - | -
Deoxyadenosine:orthophosphate ribosyltransferase | Phosphate + H+ + Deoxyadenosine <=> Adenine + deoxyribose-1-phosphate | cytosol | 2.4.2.1, 2.4.2.4 | - | -
Deoxyguanosine:orthophosphate ribosyltransferase | Phosphate + H+ + Deoxyguanosine <=> Guanine + deoxyribose-1-phosphate | cytosol | 2.4.2.1, 2.4.2.4 | - | -
GMP:pyrophosphate phosphoribosyltransferase | PRPP + Guanine => PPi + GMP | cytosol | 2.4.2.7, 2.4.2.8, 2.4.2.22 | - | -
ATP:(d)GMP phosphotransferase | ATP + GMP <=> ADP + GDP | cytosol | 2.7.4.8 | - | -
Guanosine 5'-monophosphate phosphohydrolase | H2O + GMP => Phosphate + H+ + Guanosine | cytosol | 3.1.3.5, 3.1.3.5 | - | -
guanosine:orthophosphate ribosyltransferase | Phosphate + H+ + Guanosine <=> Guanine + Ribose 1-phosphate | cytosol | 2.4.2.1, 2.4.2.15 | - | -
inosine:orthophosphate ribosyltransferase | Phosphate + H+ + Inosine <=> HYXN + Ribose 1-phosphate | cytosol | 2.4.2.1, 2.4.2.15 | - | -
IMP:pyrophosphate phosphoribosyltransferase | PRPP + HYXN => PPi + IMP | cytosol | 2.4.2.8 | - | -
Inosine 5'-monophosphate phosphohydrolase | H2O + IMP => Phosphate + H+ + Inosine | cytosol | 3.1.3.5, 3.1.3.5 | - | -
IMP 1,2-hydrolase (decyclizing) | H2O + IMP <=> FAICAR | cytosol | 3.5.4.10 | - | -
IMP:NAD+ oxidoreductase | H2O + NAD + IMP <=> NADH + H+ + XMP | cytosol | 1.1.1.205 | - | -
Xanthosine-5'-phosphate:ammonia ligase (AMP-forming) | ATP + NH3 + XMP <=> PPi + AMP + H+ + GMP | cytosol | 6.3.4.1, 6.3.5.2 | - | -
Xanthosine-5'-phosphate:L-glutamine amido-ligase (AMP-forming) | H2O + ATP + L-Glutamine + XMP => PPi + AMP + L-Glutamate + H+ + GMP | cytosol | 6.3.5.2 | - | -
Xanthosine 5'-phosphate phosphohydrolase | H2O + XMP => Phosphate + H+ + Xanthosine | cytosol | 3.1.3.5, 3.1.3.5 | - | -
Xanthosine:orthophosphate ribosyltransferase | Phosphate + H+ + Xanthosine <=> XAN + Ribose 1-phosphate | cytosol | 2.4.2.1 | - | -
Xanthine:NAD+ oxidoreductase | H2O + NAD + HYXN <=> NADH + H+ + XAN | cytosol | 1.17.1.4, 1.1.1.204 | - | -
xanthine:NAD+ oxidoreductase | H2O + NAD + XAN => NADH + H+ + Urate | cytosol | 1.17.1.4, 1.1.1.204 | - | -
XMP:pyrophosphate phosphoribosyltransferase | PRPP + XAN => PPi + XMP | cytosol | 2.4.2.22, 2.4.2.8 | - | -
IMP:L-aspartate ligase (GDP-forming) | GTP + L-Aspartate + IMP <=> Phosphate + GDP + 2 H+ + Adenylosuccinate | cytosol | 6.3.4.4 | - | -
N6-(1,2-Dicarboxyethyl)AMP AMP-lyase | Adenylosuccinate <=> AMP + Fumarate | cytosol | 4.3.2.2 | - | -
1-(5'-Phosphoribosyl)-5-amino-4-(N-succinocarboxamide)-imidazole | SAICAR <=> Fumarate + AICAR | cytosol | 4.3.2.2 | - | -
10-Formyltetrahydrofolate:5'-phosphoribosyl-5-amino-4- | 10-Formyltetrahydrofolate + AICAR => Tetrahydrofolate + FAICAR | cytosol | 2.1.2.3 | - | -
Deoxyinosine:orthophosphate ribosyltransferase | Phosphate + H+ + Deoxyinosine <=> HYXN + deoxyribose-1-phosphate | cytosol | 2.4.2.1, 2.4.2.4 | - | -
Guanosine 5'-triphosphate pyrophosphohydrolase | H2O + GTP => PPi + GMP | cytosol | 3.6.1.8, 3.6.1.19 | - | -
ATP:GTP 3'-pyrophosphotransferase | ATP + GTP => AMP + Guanosine 5'-triphosphate,3'-diphosphate | cytosol | 2.7.6.5 | - | -
GTP:pyruvate O2-phosphotransferase | GDP + Phosphoenolpyruvate => Pyruvate + GTP | cytosol | 2.7.1.40 | - | -
GTP pyrophosphate-lyase (cyclizing) | GTP => PPi + cGMP | cytosol | 4.6.1.1, 4.6.1.2 | - | -
3'-Phosphoadenylylsulfate nucleotidohydrolase | H2O + 3-phosphoadenylylsulfate => Adenosine 3-5-bisphosphate + Sulfate + H+ | cytosol | 3.6.1.9, 3.6.2.2 | - | -
Inosine 5'-triphosphate pyrophosphohydrolase | H2O + ITP => PPi + IMP | cytosol | 3.6.1.8, 3.6.1.19 | - | -
ADPribose ribophosphohydrolase | H2O + ADPribose => AMP + ribose-5-phosphate | cytosol | 3.6.1.13 | - | -
5-Phosphoribosylamine:pyrophosphate phosphoribosyltransferase | H2O + L-Glutamine + PRPP => PPi + L-Glutamate + 5-Phosphoribosylamine | cytosol | 2.4.2.14 | - | -
5-Phospho-D-ribosylamine:glycine ligase (ADP-forming) | ATP + Glycine + 5-Phosphoribosylamine => ADP + Phosphate + H+ + GAR | cytosol | 6.3.4.13 | - | -
10-Formyltetrahydrofolate:5'-phosphoribosylglycinamide | 10-Formyltetrahydrofolate + GAR => H+ + Tetrahydrofolate + N-Formyl-GAR | cytosol | 2.1.2.2 | - | -
5'-Phosphoribosylformylglycinamide:L-glutamine amido-ligase | H2O + ATP + L-Glutamine + N-Formyl-GAR => ADP + Phosphate + L-Glutamate + H+ + 5'-Phosphoribosylformylglycinamidine | cytosol | 6.3.5.3 | - | -
2-(Formamido)-N1-(5-phosphoribosyl)acetamidine cyclo-ligase | ATP + 5'-Phosphoribosylformylglycinamidine <=> ADP + Phosphate + H+ + AIR | cytosol | 6.3.3.1 | - | -
XTP pyrophosphohydrolase | H2O + XTP => PPi + XMP | cytosol | 3.6.1.19 | - | -
2'-Deoxyinosine-5'-triphosphate pyrophosphohydrolase | H2O + dITP => PPi + dIMP | cytosol | 3.6.1.19 | - | -
2',3'-Cyclic AMP 3'-nucleotidohydrolase | H2O + 2',3'-Cyclic AMP => 3'-AMP | cytosol | 3.1.4.16 | - | -
3'-Adenosine monophosphate phosphohydrolase | H2O + 3'-AMP => Phosphate + H+ + Adenosine | cytosol | 3.1.3.6 | - | -
1-(5-Phosphoribosyl)-5-amino-4-carboxyimidazole:L-aspartate ligase | ATP + L-Aspartate + 5'-Phosphoribosyl-4-carboxy-5-aminoimidazole => ADP + Phosphate + 2 H+ + SAICAR | cytosol | 6.3.2.6 | - | -
2',3'-Cyclic GMP 3'-nucleotidohydrolase | H2O + 2',3'-Cyclic GMP => Gp | cytosol | 3.1.4.16 | - | -
Guanosine 3'-phosphate phosphohydrolase | H2O + Gp => Phosphate + H+ + Guanosine | cytosol | 3.1.3.6 | - | -
5-carboxyamino-1-(5-phospho-D-ribosyl)imidazole carboxymutase | 5'-Phosphoribosyl-4-carboxy-5-aminoimidazole => H+ + 5-phosphoribosyl-5-carboxyaminoimidazole | cytosol | 5.4.99.18 | - | -
Ribonucleotide reductase: GTP | GTP + trdrd => H2O + dGTP + trdox | cytosol | 1.17.4.2 | - | -
2'-Deoxyguanosine 5'-triphosphate pyrophosphohydrolase | H2O + dGTP => PPi + dGMP | cytosol | 3.6.1.19 | - | -
2'-Deoxyguanosine 5'-monophosphate phosphohydrolase | H2O + dGMP => Phosphate + H+ + Deoxyguanosine | cytosol | 3.1.3.5, 3.1.3.5 | - | -
dGTP triphosphohydrolase | H+ + Deoxyguanosine + Triphosphate => H2O + dGTP | cytosol | 3.1.5.1 | - | -
ATP:(d)GMP phosphotransferase | ATP + dGMP <=> ADP + dGDP | cytosol | 2.7.4.12, 2.7.4.8 | - | -
dATP:pyruvate O2-phosphotransferase | Phosphoenolpyruvate + dGDP => Pyruvate + dGTP | cytosol | 2.7.1.40 | - | -

Subsystem: Purine metabolism